Pathway: Citrate cycle (TCA cycle) - Candidatus Electrothrix communis
KEGG pathway ecom00020
Organism: Candidatus Electrothrix communis (Prokaryotes > Bacteria > Thermodesulfobacteriota > Electrothrix)
The steps and any description are KEGG's general ones. This genome's genes are matched to them by orthology.
Class: Metabolism > Carbohydrate metabolism

[Citrate cycle (TCA cycle, Krebs cycle) (module M00009, complete in this genome)]
Step 1: Acetyl-CoA + Oxaloacetate <=> Citrate. Citrate + CoA <=> Acetyl-CoA + H2O + Oxaloacetate (R00351, EC 2.3.3.1). Catalysed by citrate synthase: QTN59_00145.
Step 2: Citrate <=> Isocitrate. Citrate <=> cis-Aconitate + H2O (R01325, EC 4.2.1.3). Catalysed by aconitate hydratase: QTN59_02240, acnA (QTN59_03395). Then: Isocitrate <=> cis-Aconitate + H2O (R01900, EC 4.2.1.3). Catalysed by aconitate hydratase: QTN59_02240, acnA. Alternatively: Citrate <=> Isocitrate (R01324, EC 4.2.1.3). Catalysed by aconitate hydratase: QTN59_02240, acnA.
Step 3: Isocitrate => 2-Oxoglutarate. Isocitrate + NADP+ <=> Oxalosuccinate + NADPH + H+ (R01899, EC 1.1.1.42). Catalysed by isocitrate dehydrogenase: QTN59_18155. Then: Oxalosuccinate <=> 2-Oxoglutarate + CO2 (R00268, EC 1.1.1.42). Catalysed by isocitrate dehydrogenase: QTN59_18155. Alternatively: Isocitrate + NADP+ <=> 2-Oxoglutarate + CO2 + NADPH + H+ (R00267, EC 1.1.1.42). Catalysed by isocitrate dehydrogenase: QTN59_18155.
Step 4: 2-Oxoglutarate + Enzyme N6-(lipoyl)lysine => [Dihydrolipoyllysine-residue succinyltransferase] S-succinyldihydrolipoyllysine. Reaction R00621 then R03316 or R01700. No gene is listed for this step.
Step 5: [Dihydrolipoyllysine-residue succinyltransferase] S-succinyldihydrolipoyllysine <=> Succinyl-CoA + Enzyme N6-(dihydrolipoyl)lysine. Reaction R02570. No gene is listed for this step.
Step 6: Enzyme N6-(dihydrolipoyl)lysine <=> Enzyme N6-(lipoyl)lysine. Reaction R07618. No gene is listed for this step.
  Alternative to steps 4-5: 2-Oxoglutarate <=> Succinyl-CoA. 2 Reduced ferredoxin + Succinyl-CoA + CO2 + 2 H+ <=> 2 Oxidized ferredoxin + 2-Oxoglutarate + CoA (R01197, EC 1.2.7.11, 1.2.7.3). Catalysed by 2-oxoglutarate/2-oxoacid ferredoxin oxidoreductase subunit alpha: QTN59_03475; 2-oxoglutarate/2-oxoacid ferredoxin oxidoreductase subunit beta: QTN59_03480; 2-oxoglutarate ferredoxin oxidoreductase subunit delta: QTN59_03470; 2-oxoglutarate ferredoxin oxidoreductase subunit gamma: QTN59_03485.
Step 7: Succinyl-CoA <=> Succinate. ATP + Succinate + CoA <=> ADP + Orthophosphate + Succinyl-CoA (R00405, EC 6.2.1.5). Catalysed by succinyl-CoA synthetase alpha subunit: sucD (QTN59_01165); succinyl-CoA synthetase beta subunit: sucC (QTN59_01170).
Step 8: Succinate <=> Fumarate. Quinone + Succinate <=> Hydroquinone + Fumarate (R02164, EC 1.3.5.1). Catalysed by succinate dehydrogenase flavoprotein subunit: QTN59_20200; succinate dehydrogenase iron-sulfur subunit: QTN59_20230; succinate dehydrogenase cytochrome b subunit: QTN59_20195.
Step 9: Fumarate <=> (S)-Malate. (S)-Malate <=> Fumarate + H2O (R01082, EC 4.2.1.2). Catalysed by fumarate hydratase, class I: QTN59_14530.
Step 10: (S)-Malate <=> Oxaloacetate. (S)-Malate + NAD+ <=> Oxaloacetate + NADH + H+ (R00342, EC 1.1.1.37). Catalysed by malate dehydrogenase: mdh (QTN59_10500).

[Further reactions]
  Pyruvate <=> Acetyl-CoA. 2 Reduced ferredoxin + Acetyl-CoA + CO2 + 2 H+ <=> 2 Oxidized ferredoxin + Pyruvate + CoA (R01196, EC 1.2.7.1, 1.2.7.11). Catalysed by 2-oxoglutarate/2-oxoacid ferredoxin oxidoreductase subunit alpha: QTN59_03475; 2-oxoglutarate/2-oxoacid ferredoxin oxidoreductase subunit beta: QTN59_03480; pyruvate-ferredoxin/flavodoxin oxidoreductase: nifJ (QTN59_02770).
  Oxaloacetate => Phosphoenolpyruvate. GTP + Oxaloacetate <=> GDP + Phosphoenolpyruvate + CO2 (R00431, EC 4.1.1.32). Catalysed by phosphoenolpyruvate carboxykinase (GTP): QTN59_16660.
  Oxaloacetate => Phosphoenolpyruvate. ITP + Oxaloacetate <=> IDP + Phosphoenolpyruvate + CO2 (R00726, EC 4.1.1.32). Catalysed by phosphoenolpyruvate carboxykinase (GTP): QTN59_16660.
  Pyruvate => Oxaloacetate. ATP + Pyruvate + HCO3- <=> ADP + Orthophosphate + Oxaloacetate (R00344, EC 6.4.1.1). Catalysed by pyruvate carboxylase subunit B: QTN59_14705.

[Modules complete in this genome]
  Citrate cycle, first carbon oxidation, oxaloacetate => 2-oxoglutarate (M00010)
  Citrate cycle, second carbon oxidation, 2-oxoglutarate => oxaloacetate (M00011)
  Citrate cycle (TCA cycle, Krebs cycle) (M00009)
  Pyruvate oxidation, pyruvate => acetyl-CoA (M00307)
